MapMan bin: Cellular respiration > oxidative phosphorylation > NADH dehydrogenase complex > non-core modules > component NDUFC2
Species: Lupinus albus
Database: MapMan bin assignment (PLAZA 5.0)
Identifier: 2.4.1.4.7
Parent bin: Cellular respiration > oxidative phosphorylation > NADH dehydrogenase complex > non-core modules

Genes assigned to this bin (3):
- Lalb_Chr07g0188141
- Lalb_Chr07g0188151
- Lalb_Chr13g0293041
